Organism: Malus domestica
Source: PlantRegMap
Method: promoter scan with the factor's binding motif, no further support

Genes with the motif in their promoter (1512):
MDP0000011202, MDP0000016819, MDP0000024364, MDP0000033699, MDP0000058337, MDP0000066637, MDP0000081043, MDP0000099046, MDP0000112940, MDP0000118890, MDP0000118922, MDP0000118930, MDP0000119246, MDP0000119383, MDP0000119387, MDP0000119476, MDP0000119911, MDP0000120158, MDP0000120595, MDP0000120623, MDP0000120764, MDP0000120847, MDP0000120898, MDP0000120956, MDP0000120982,
MDP0000121149, MDP0000121283, MDP0000121415, MDP0000122964, MDP0000122965, MDP0000123004, MDP0000123555, MDP0000123619, MDP0000123768, MDP0000124271, MDP0000124503, MDP0000124883, MDP0000124884, MDP0000125720, MDP0000125858, MDP0000125980, MDP0000126106, MDP0000126222, MDP0000126417, MDP0000127190, MDP0000127206, MDP0000127324, MDP0000127930, MDP0000128632, MDP0000128927,
MDP0000128979, MDP0000129244, MDP0000129392, MDP0000129396, MDP0000129422, MDP0000129445, MDP0000129547, MDP0000129661, MDP0000129927, MDP0000130210, MDP0000130312, MDP0000130405, MDP0000130769, MDP0000130982, MDP0000131032, MDP0000131486, MDP0000131646, MDP0000131657, MDP0000132221, MDP0000132456, MDP0000133636, MDP0000133742, MDP0000134018, MDP0000134482, MDP0000134730,
MDP0000134791, MDP0000135563, MDP0000135652, MDP0000135679, MDP0000135993, MDP0000136026, MDP0000136285, MDP0000136492, MDP0000136670, MDP0000136674, MDP0000136756, MDP0000136894, MDP0000136922, MDP0000137113, MDP0000137672, MDP0000137826, MDP0000138102, MDP0000138182, MDP0000138292, MDP0000138301, MDP0000139028, MDP0000139312, MDP0000139758, MDP0000139838, MDP0000139977,
MDP0000140016, MDP0000140112, MDP0000140162, MDP0000140948, MDP0000141028, MDP0000141121, MDP0000141222, MDP0000141327, MDP0000141377, MDP0000141642, MDP0000141961, MDP0000142484, MDP0000143334, MDP0000143406, MDP0000143421, MDP0000143678, MDP0000143764, MDP0000143779, MDP0000144023, MDP0000144491, MDP0000144518, MDP0000144904, MDP0000144908, MDP0000145007, MDP0000145083,
MDP0000145084, MDP0000145387, MDP0000145499, MDP0000146112, MDP0000146215, MDP0000146390, MDP0000146415, MDP0000146497, MDP0000146797, MDP0000146806, MDP0000146841, MDP0000146893, MDP0000147009, MDP0000147368, MDP0000147678, MDP0000148062, MDP0000148288, MDP0000148329, MDP0000148338, MDP0000148472, MDP0000148702, MDP0000148855, MDP0000148857, MDP0000148963, MDP0000149068,
MDP0000149432, MDP0000149505, MDP0000149906, MDP0000149927, MDP0000150055, MDP0000150140, MDP0000150199, MDP0000150399, MDP0000150771, MDP0000150978, MDP0000151618, MDP0000151864, MDP0000152140, MDP0000152179, MDP0000152242, MDP0000152330, MDP0000152560, MDP0000152842, MDP0000153782, MDP0000154371, MDP0000154627, MDP0000154963, MDP0000155023, MDP0000155129, MDP0000155188,
MDP0000155674, MDP0000155770, MDP0000156088, MDP0000156226, MDP0000156977, MDP0000157312, MDP0000157315, MDP0000157398, MDP0000157416, MDP0000158139, MDP0000158194, MDP0000158437, MDP0000158992, MDP0000159004, MDP0000159062, MDP0000159212, MDP0000159448, MDP0000159814, MDP0000160053, MDP0000160444, MDP0000160605, MDP0000161016, MDP0000161125, MDP0000161699, MDP0000162032,
MDP0000162215, MDP0000162225, MDP0000162315, MDP0000162533, MDP0000162573, MDP0000163228, MDP0000163230, MDP0000163572, MDP0000163774, MDP0000163805, MDP0000164048, MDP0000164116, MDP0000164307, MDP0000164383, MDP0000164774, MDP0000164832, MDP0000165120, MDP0000165356, MDP0000165433, MDP0000165559, MDP0000165594, MDP0000165778, MDP0000165880, MDP0000165931, MDP0000166278,
MDP0000166384, MDP0000166425, MDP0000166773, MDP0000166790, MDP0000166916, MDP0000167035, MDP0000167199, MDP0000167580, MDP0000167670, MDP0000167758, MDP0000167856, MDP0000167886, MDP0000168891, MDP0000168968, MDP0000169457, MDP0000169501, MDP0000169813, MDP0000169869, MDP0000170061, MDP0000170210, MDP0000170777, MDP0000170902, MDP0000170959, MDP0000171228, MDP0000171271,
MDP0000172014, MDP0000172124, MDP0000172542, MDP0000172666, MDP0000173056, MDP0000173682, MDP0000173809, MDP0000173906, MDP0000174371, MDP0000174389, MDP0000174734, MDP0000174739, MDP0000174771, MDP0000174796, MDP0000175173, MDP0000175354, MDP0000175443, MDP0000175532, MDP0000175686, MDP0000175780, MDP0000176025, MDP0000176225, MDP0000176250, MDP0000176373, MDP0000176753,
MDP0000176954, MDP0000177256, MDP0000177465, MDP0000177956, MDP0000178012, MDP0000178041, MDP0000178344, MDP0000178440, MDP0000178602, MDP0000178612, MDP0000178935, MDP0000178973, MDP0000179044, MDP0000179241, MDP0000179516, MDP0000179541, MDP0000179744, MDP0000180047, MDP0000180236, MDP0000180351, MDP0000180389, MDP0000180465, MDP0000180610, MDP0000180868, MDP0000181077,
MDP0000181379, MDP0000182000, MDP0000182372, MDP0000182390, MDP0000182671, MDP0000182857, MDP0000182956, MDP0000183650, MDP0000184069, MDP0000184204, MDP0000184339, MDP0000184431, MDP0000184534, MDP0000184706, MDP0000184906, MDP0000184942, MDP0000185343, MDP0000185400, MDP0000185520, MDP0000185525, MDP0000185853, MDP0000185963, MDP0000186172, MDP0000186193, MDP0000186827,
MDP0000187454, MDP0000188054, MDP0000188101, MDP0000188175, MDP0000188349, MDP0000188579, MDP0000188813, MDP0000188831, MDP0000189113, MDP0000189934, MDP0000189958, MDP0000190093, MDP0000190173, MDP0000190237, MDP0000190259, MDP0000190479, MDP0000191188, MDP0000191334, MDP0000191379, MDP0000191443, MDP0000191455, MDP0000191722, MDP0000192151, MDP0000192207, MDP0000192592,
MDP0000193152, MDP0000193449, MDP0000193666, MDP0000193777, MDP0000193834, MDP0000193840, MDP0000194001, MDP0000194165, MDP0000194392, MDP0000194521, MDP0000194565, MDP0000194587, MDP0000195027, MDP0000195138, MDP0000195352, MDP0000195491, MDP0000195701, MDP0000195773, MDP0000196018, MDP0000196026, MDP0000196363, MDP0000196408, MDP0000196464, MDP0000196734, MDP0000196856,
MDP0000197297, MDP0000197455, MDP0000197534, MDP0000197581, MDP0000197743, MDP0000197936, MDP0000198015, MDP0000198262, MDP0000198741, MDP0000198823, MDP0000199331, MDP0000199661, MDP0000199789, MDP0000199828, MDP0000199883, MDP0000200226, MDP0000200236, MDP0000200306, MDP0000200340, MDP0000200384, MDP0000201071, MDP0000201205, MDP0000201905, MDP0000202093, MDP0000202230,
MDP0000202279, MDP0000202341, MDP0000202437, MDP0000202670, MDP0000202866, MDP0000203128, MDP0000203957, MDP0000203958, MDP0000204011, MDP0000204103, MDP0000204182, MDP0000204389, MDP0000204546, MDP0000204620, MDP0000205346, MDP0000206284, MDP0000206489, MDP0000206676, MDP0000206752, MDP0000207301, MDP0000207334, MDP0000207920, MDP0000208052, MDP0000208207, MDP0000208213,
MDP0000208320, MDP0000208345, MDP0000208604, MDP0000208962, MDP0000209148, MDP0000209369, MDP0000209730, MDP0000209843, MDP0000210167, MDP0000210302, MDP0000210391, MDP0000211169, MDP0000211202, MDP0000211685, MDP0000212885, MDP0000213088, MDP0000213117, MDP0000213285, MDP0000213421, MDP0000213482, MDP0000213515, MDP0000213552, MDP0000213677, MDP0000213678, MDP0000213799,
MDP0000213892, MDP0000214160, MDP0000214320, MDP0000214380, MDP0000214534, MDP0000215060, MDP0000215297, MDP0000215351, MDP0000215382, MDP0000215445, MDP0000215799, MDP0000215801, MDP0000215831, MDP0000216772, MDP0000216952, MDP0000217060, MDP0000217467, MDP0000217567, MDP0000217912, MDP0000218555, MDP0000218860, MDP0000219632, MDP0000219655, MDP0000219937, MDP0000220463,
MDP0000221016, MDP0000221833, MDP0000221955, MDP0000221956, MDP0000221973, MDP0000222248, MDP0000222253, MDP0000222602, MDP0000222936, MDP0000223193, MDP0000223250, MDP0000223423, MDP0000223446, MDP0000223480, MDP0000223627, MDP0000223710, MDP0000223775, MDP0000223829, MDP0000224106, MDP0000224263, MDP0000224504, MDP0000224757, MDP0000224814, MDP0000225231, MDP0000225356,
MDP0000225492, MDP0000225557, MDP0000225668, MDP0000226062, MDP0000226644, MDP0000226667, MDP0000226967, MDP0000227115, MDP0000227235, MDP0000227815, MDP0000228070, MDP0000228611, MDP0000229178, MDP0000229238, MDP0000229285, MDP0000229907, MDP0000229943, MDP0000230212, MDP0000230346, MDP0000230552, MDP0000230582, MDP0000230800, MDP0000230812, MDP0000230897, MDP0000231009,
MDP0000231163, MDP0000231616, MDP0000231680, MDP0000231713, MDP0000231819, MDP0000231923, MDP0000232351, MDP0000232522, MDP0000232591, MDP0000232976, MDP0000232989, MDP0000233014, MDP0000233226, MDP0000233229, MDP0000233448, MDP0000233724, MDP0000233741, MDP0000233802, MDP0000234247, MDP0000234265, MDP0000234390, MDP0000234764, MDP0000234805, MDP0000234973, MDP0000235031,
MDP0000235065, MDP0000235067, MDP0000235068, MDP0000235261, MDP0000235301, MDP0000235617, MDP0000235778, MDP0000235846, MDP0000236593, MDP0000236864, MDP0000237158, MDP0000237272, MDP0000237701, MDP0000237883, MDP0000238184, MDP0000238266, MDP0000238415, MDP0000238491, MDP0000238522, MDP0000238640, MDP0000238717, MDP0000238718, MDP0000238942, MDP0000238943, MDP0000239495,
MDP0000239508, MDP0000239951, MDP0000240289, MDP0000240384, MDP0000240913, MDP0000241166, MDP0000241249, MDP0000241486, MDP0000242006, MDP0000242530, MDP0000242789, MDP0000243102, MDP0000243173, MDP0000243428, MDP0000243572, MDP0000244070, MDP0000244117, MDP0000244331, MDP0000244441, MDP0000244520, MDP0000244591, MDP0000244600, MDP0000245105, MDP0000245405, MDP0000245538,
MDP0000245723, MDP0000245842, MDP0000245931, MDP0000245979, MDP0000246133, MDP0000246182, MDP0000246269, MDP0000246345, MDP0000246795, MDP0000246947, MDP0000247131, MDP0000247369, MDP0000247551, MDP0000247970, MDP0000248005, MDP0000248773, MDP0000248928, MDP0000248951, MDP0000249066, MDP0000249078, MDP0000249284, MDP0000249342, MDP0000249802, MDP0000249888, MDP0000249929,
MDP0000250047, MDP0000250071, MDP0000250338, MDP0000250515, MDP0000250750, MDP0000250853, MDP0000250951, MDP0000251344, MDP0000251922, MDP0000252047, MDP0000252232, MDP0000252304, MDP0000252427, MDP0000252589, MDP0000252663, MDP0000252680, MDP0000252944, MDP0000252998, MDP0000253549, MDP0000253572, MDP0000253957, MDP0000254341, MDP0000254363, MDP0000255139, MDP0000256240,
MDP0000256300, MDP0000256722, MDP0000256738, MDP0000256806, MDP0000257091, MDP0000257466, MDP0000257467, MDP0000257546, MDP0000257983, MDP0000258061, MDP0000258167, MDP0000258286, MDP0000258628, MDP0000258655, MDP0000259013, MDP0000259287, MDP0000259403, MDP0000259440, MDP0000259441, MDP0000259828, MDP0000259992, MDP0000260251, MDP0000260309, MDP0000260600, MDP0000260834,
MDP0000260992, MDP0000262021, MDP0000262469, MDP0000262472, MDP0000262678, MDP0000263167, MDP0000263377, MDP0000263589, MDP0000263658, MDP0000263704, MDP0000263824, MDP0000264383, MDP0000264736, MDP0000265081, MDP0000265089, MDP0000265543, MDP0000265616, MDP0000265787, MDP0000266000, MDP0000266496, MDP0000266629, MDP0000266661, MDP0000266830, MDP0000266998, MDP0000267261,
MDP0000267421, MDP0000267618, MDP0000267678, MDP0000267874, MDP0000268658, MDP0000268897, MDP0000268987, MDP0000269748, MDP0000269972, MDP0000269997, MDP0000270013, MDP0000270228, MDP0000270267, MDP0000270463, MDP0000270602, MDP0000270764, MDP0000270992, MDP0000271044, MDP0000271809, MDP0000272288, MDP0000272499, MDP0000272510, MDP0000272515, MDP0000272631, MDP0000272762,
MDP0000272790, MDP0000273049, MDP0000273290, MDP0000273481, MDP0000274156, MDP0000274462, MDP0000274477, MDP0000274633, MDP0000274659, MDP0000274728, MDP0000275060, MDP0000275253, MDP0000275432, MDP0000275517, MDP0000275553, MDP0000275765, MDP0000276302, MDP0000276738, MDP0000276798, MDP0000277042, MDP0000277290, MDP0000277451, MDP0000277666, MDP0000277836, MDP0000278041,
MDP0000278229, MDP0000278347, MDP0000278377, MDP0000279069, MDP0000279127, MDP0000279255, MDP0000279862, MDP0000279863, MDP0000279936, MDP0000280108, MDP0000280145, MDP0000280170, MDP0000280415, MDP0000280459, MDP0000280910, MDP0000281013, MDP0000281058, MDP0000281098, MDP0000281291, MDP0000281371, MDP0000281632, MDP0000281970, MDP0000282189, MDP0000282244, MDP0000282398,
MDP0000283581, MDP0000283949, MDP0000284090, MDP0000284163, MDP0000284268, MDP0000284910, MDP0000285032, MDP0000285212, MDP0000285484, MDP0000285675, MDP0000285823, MDP0000286011, MDP0000286068, MDP0000286322, MDP0000286574, MDP0000287066, MDP0000287363, MDP0000287433, MDP0000288065, MDP0000288402, MDP0000288613, MDP0000288917, MDP0000288939, MDP0000289093, MDP0000289195,
MDP0000289377, MDP0000289385, MDP0000289579, MDP0000289671, MDP0000289691, MDP0000289705, MDP0000289822, MDP0000290038, MDP0000290121, MDP0000290211, MDP0000290266, MDP0000291052, MDP0000291076, MDP0000291146, MDP0000291250, MDP0000291404, MDP0000291481, MDP0000291504, MDP0000291805, MDP0000291837, MDP0000292064, MDP0000292077, MDP0000292108, MDP0000292157, MDP0000292968,
MDP0000293276, MDP0000293351, MDP0000293418, MDP0000293600, MDP0000295085, MDP0000295300, MDP0000295380, MDP0000295681, MDP0000296432, MDP0000296782, MDP0000296941, MDP0000297301, MDP0000297342, MDP0000297698, MDP0000297705, MDP0000297953, MDP0000298027, MDP0000298084, MDP0000298133, MDP0000298216, MDP0000298247, MDP0000298407, MDP0000298555, MDP0000299274, MDP0000299967,
MDP0000300167, MDP0000300483, MDP0000300617, MDP0000300652, MDP0000301423, MDP0000302064, MDP0000302066, MDP0000302106, MDP0000302183, MDP0000302534, MDP0000302701, MDP0000302737, MDP0000302827, MDP0000303041, MDP0000303103, MDP0000303172, MDP0000303294, MDP0000303699, MDP0000303747, MDP0000303910, MDP0000303965, MDP0000304014, MDP0000304021, MDP0000304038, MDP0000304124,
MDP0000304471, MDP0000304533, MDP0000304538, MDP0000304650, MDP0000304887, MDP0000305441, MDP0000305621, MDP0000305623, MDP0000305805, MDP0000305808, MDP0000305859, MDP0000305861, MDP0000306123, MDP0000306327, MDP0000306760, MDP0000306800, MDP0000306931, MDP0000306990, MDP0000307072, MDP0000307243, MDP0000307314, MDP0000307429, MDP0000307572, MDP0000307601, MDP0000307829,
MDP0000307940, MDP0000308203, MDP0000308635, MDP0000309026, MDP0000309068, MDP0000309120, MDP0000309129, MDP0000309160, MDP0000309588, MDP0000309632, MDP0000309705, MDP0000309836, MDP0000310092, MDP0000310222, MDP0000310462, MDP0000310632, MDP0000310803, MDP0000310827, MDP0000310849, MDP0000311054, MDP0000311320, MDP0000311341, MDP0000311458, MDP0000311782, MDP0000311788,
MDP0000312095, MDP0000312415, MDP0000312638, MDP0000312878, MDP0000313145, MDP0000313504, MDP0000314197, MDP0000314373, MDP0000314572, MDP0000314584, MDP0000314593, MDP0000315108, MDP0000315366, MDP0000315388, MDP0000315480, MDP0000315837, MDP0000316157, MDP0000316176, MDP0000316380, MDP0000316814, MDP0000316955, MDP0000317056, MDP0000317285, MDP0000317855, MDP0000317971,
MDP0000318199, MDP0000318423, MDP0000318592, MDP0000319147, MDP0000319248, MDP0000319423, MDP0000319447, MDP0000319655, MDP0000319660, MDP0000319695, MDP0000319799, MDP0000319815, MDP0000319849, MDP0000319853, MDP0000319942, MDP0000320504, MDP0000320509, MDP0000320523, MDP0000320563, MDP0000320566, MDP0000320601, MDP0000320625, MDP0000320685, MDP0000320747, MDP0000320845,
MDP0000320993, MDP0000321137, MDP0000321156, MDP0000321322, MDP0000321353, MDP0000321469, MDP0000321577, MDP0000322318, MDP0000322402, MDP0000322547, MDP0000322575, MDP0000322624, MDP0000322650, MDP0000323076, MDP0000324386, MDP0000324991, MDP0000325856, MDP0000326731, MDP0000326966, MDP0000327453, MDP0000327800, MDP0000329703, MDP0000330372, MDP0000332845, MDP0000332859,
MDP0000333063, MDP0000333935, MDP0000334394, MDP0000334502, MDP0000334770, MDP0000337136, MDP0000337442, MDP0000338560, MDP0000338621, MDP0000340068, MDP0000340176, MDP0000340616, MDP0000342421, MDP0000342608, MDP0000343055, MDP0000344636, MDP0000345066, MDP0000346042, MDP0000346074, MDP0000348050, MDP0000349199, MDP0000349570, MDP0000349911, MDP0000350431, MDP0000350910,
MDP0000351017, MDP0000352807, MDP0000352862, MDP0000352919, MDP0000353436, MDP0000353795, MDP0000353945, MDP0000354291, MDP0000354434, MDP0000354749, MDP0000356275, MDP0000356801, MDP0000357078, MDP0000357423, MDP0000357836, MDP0000358125, MDP0000358313, MDP0000358470, MDP0000358723, MDP0000359093, MDP0000359203, MDP0000359308, MDP0000359637, MDP0000360251, MDP0000361134,
MDP0000361378, MDP0000363319, MDP0000364164, MDP0000366129, MDP0000366256, MDP0000367061, MDP0000368544, MDP0000370361, MDP0000376748, MDP0000377058, MDP0000378862, MDP0000379813, MDP0000381157, MDP0000382720, MDP0000383311, MDP0000383315, MDP0000383893, MDP0000384376, MDP0000385459, MDP0000387483, MDP0000388583, MDP0000391018, MDP0000392540, MDP0000393950, MDP0000394001,
MDP0000396030, MDP0000401049, MDP0000402781, MDP0000403352, MDP0000405015, MDP0000406512, MDP0000406592, MDP0000407152, MDP0000407903, MDP0000409495, MDP0000411073, MDP0000412237, MDP0000412859, MDP0000414219, MDP0000416650, MDP0000416692, MDP0000418316, MDP0000420378, MDP0000420442, MDP0000421675, MDP0000422248, MDP0000424553, MDP0000427707, MDP0000428281, MDP0000428397,
MDP0000430491, MDP0000431572, MDP0000433544, MDP0000437303, MDP0000437676, MDP0000439439, MDP0000439943, MDP0000441018, MDP0000441891, MDP0000442914, MDP0000446534, MDP0000446783, MDP0000449304, MDP0000450214, MDP0000450374, MDP0000450695, MDP0000450972, MDP0000451365, MDP0000452319, MDP0000452786, MDP0000452899, MDP0000454540, MDP0000454854, MDP0000454936, MDP0000455689,
MDP0000458351, MDP0000459009, MDP0000460294, MDP0000460309, MDP0000465075, MDP0000465928, MDP0000466497, MDP0000475939, MDP0000479455, MDP0000479549, MDP0000479966, MDP0000483598, MDP0000484484, MDP0000485776, MDP0000486532, MDP0000487552, MDP0000489043, MDP0000489432, MDP0000491945, MDP0000493374, MDP0000494080, MDP0000495957, MDP0000497016, MDP0000497086, MDP0000498527,
MDP0000499186, MDP0000501042, MDP0000501503, MDP0000501865, MDP0000502306, MDP0000503672, MDP0000506991, MDP0000508628, MDP0000513047, MDP0000515080, MDP0000516305, MDP0000516623, MDP0000520097, MDP0000520807, MDP0000521630, MDP0000522955, MDP0000523602, MDP0000524677, MDP0000526302, MDP0000527493, MDP0000528241, MDP0000529756, MDP0000530439, MDP0000531044, MDP0000531454,
MDP0000533306, MDP0000534116, MDP0000534782, MDP0000535372, MDP0000537798, MDP0000538523, MDP0000543161, MDP0000545337, MDP0000546593, MDP0000550088, MDP0000553490, MDP0000553610, MDP0000558687, MDP0000558717, MDP0000561101, MDP0000561556, MDP0000564069, MDP0000566690, MDP0000571051, MDP0000572257, MDP0000573171, MDP0000573176, MDP0000574087, MDP0000576756, MDP0000580724,
MDP0000588065, MDP0000588855, MDP0000588934, MDP0000589640, MDP0000591411, MDP0000593263, MDP0000594632, MDP0000594808, MDP0000595671, MDP0000598367, MDP0000600123, MDP0000601071, MDP0000601086, MDP0000602221, MDP0000605712, MDP0000607206, MDP0000608429, MDP0000608645, MDP0000609381, MDP0000609971, MDP0000610013, MDP0000611066, MDP0000613377, MDP0000617637, MDP0000617887,
MDP0000619822, MDP0000625647, MDP0000626142, MDP0000626197, MDP0000627768, MDP0000628303, MDP0000634311, MDP0000636166, MDP0000636990, MDP0000637236, MDP0000637607, MDP0000638355, MDP0000638465, MDP0000639167, MDP0000639869, MDP0000640726, MDP0000641702, MDP0000642245, MDP0000643331, MDP0000646847, MDP0000648253, MDP0000650284, MDP0000652278, MDP0000653678, MDP0000654223,
MDP0000658961, MDP0000664836, MDP0000665251, MDP0000665386, MDP0000666725, MDP0000670559, MDP0000670959, MDP0000670960, MDP0000670969, MDP0000675528, MDP0000677637, MDP0000678359, MDP0000679280, MDP0000680042, MDP0000680156, MDP0000681061, MDP0000682675, MDP0000684382, MDP0000687873, MDP0000688533, MDP0000690427, MDP0000693325, MDP0000693380, MDP0000694318, MDP0000694943,
MDP0000696314, MDP0000697140, MDP0000699499, MDP0000700519, MDP0000701552, MDP0000704605, MDP0000704691, MDP0000708634, MDP0000711426, MDP0000711935, MDP0000713521, MDP0000714762, MDP0000715154, MDP0000715920, MDP0000716812, MDP0000721567, MDP0000722816, MDP0000725149, MDP0000727270, MDP0000729982, MDP0000730107, MDP0000730900, MDP0000734600, MDP0000735590, MDP0000736490,
MDP0000736852, MDP0000737209, MDP0000741679, MDP0000742981, MDP0000743021, MDP0000743209, MDP0000743239, MDP0000746184, MDP0000746448, MDP0000747281, MDP0000747420, MDP0000748668, MDP0000749456, MDP0000756341, MDP0000756620, MDP0000756767, MDP0000757564, MDP0000757569, MDP0000758645, MDP0000758996, MDP0000759534, MDP0000759826, MDP0000760071, MDP0000761358, MDP0000761360,
MDP0000761516, MDP0000762756, MDP0000763059, MDP0000765922, MDP0000765932, MDP0000767407, MDP0000768108, MDP0000768254, MDP0000768699, MDP0000769041, MDP0000769247, MDP0000770724, MDP0000770872, MDP0000771105, MDP0000771204, MDP0000771231, MDP0000771242, MDP0000771422, MDP0000774025, MDP0000774112, MDP0000774728, MDP0000776092, MDP0000776813, MDP0000776859, MDP0000776908,
MDP0000777008, MDP0000778486, MDP0000780459, MDP0000782890, MDP0000784391, MDP0000784807, MDP0000784808, MDP0000785566, MDP0000785886, MDP0000787433, MDP0000788493, MDP0000788690, MDP0000790026, MDP0000790939, MDP0000791245, MDP0000793076, MDP0000793247, MDP0000794077, MDP0000795789, MDP0000796573, MDP0000797531, MDP0000798204, MDP0000800086, MDP0000800323, MDP0000801340,
MDP0000802532, MDP0000803873, MDP0000803911, MDP0000804078, MDP0000804900, MDP0000805615, MDP0000806186, MDP0000806798, MDP0000806921, MDP0000807984, MDP0000808464, MDP0000809934, MDP0000810188, MDP0000810477, MDP0000810783, MDP0000811085, MDP0000811127, MDP0000813129, MDP0000813805, MDP0000814694, MDP0000817439, MDP0000818542, MDP0000820373, MDP0000820453, MDP0000821787,
MDP0000823251, MDP0000823812, MDP0000824791, MDP0000824892, MDP0000827637, MDP0000830718, MDP0000831501, MDP0000833759, MDP0000834180, MDP0000834585, MDP0000834656, MDP0000836456, MDP0000839235, MDP0000839311, MDP0000845392, MDP0000845497, MDP0000847266, MDP0000848291, MDP0000848504, MDP0000848905, MDP0000849339, MDP0000849815, MDP0000851389, MDP0000853115, MDP0000853497,
MDP0000853499, MDP0000854831, MDP0000855106, MDP0000856971, MDP0000856978, MDP0000857622, MDP0000857661, MDP0000857662, MDP0000858290, MDP0000860505, MDP0000861390, MDP0000861495, MDP0000862126, MDP0000862492, MDP0000864002, MDP0000864524, MDP0000865313, MDP0000865477, MDP0000866438, MDP0000867534, MDP0000869347, MDP0000869725, MDP0000870496, MDP0000871656, MDP0000874020,
MDP0000874064, MDP0000874875, MDP0000875181, MDP0000876051, MDP0000880181, MDP0000880312, MDP0000883627, MDP0000884239, MDP0000885010, MDP0000886138, MDP0000889811, MDP0000891518, MDP0000891859, MDP0000893827, MDP0000893931, MDP0000895493, MDP0000895659, MDP0000896238, MDP0000896503, MDP0000897211, MDP0000899075, MDP0000900994, MDP0000902717, MDP0000903855, MDP0000904634,
MDP0000905135, MDP0000906258, MDP0000907178, MDP0000909732, MDP0000910006, MDP0000910523, MDP0000916479, MDP0000917315, MDP0000917611, MDP0000917699, MDP0000920394, MDP0000921016, MDP0000922823, MDP0000923640, MDP0000924667, MDP0000926084, MDP0000927584, MDP0000928679, MDP0000928829, MDP0000931641, MDP0000934414, MDP0000934720, MDP0000935651, MDP0000936550, MDP0000937952,
MDP0000938038, MDP0000939384, MDP0000940068, MDP0000940073, MDP0000942265, MDP0000942775, MDP0000943190, MDP0000943534, MDP0000945064, MDP0000945111, MDP0000946260, MDP0000946413

Regulon: MDP0000868419 targets
